Organism: Brachypodium distachyon
Source: MapMan bin assignment (PLAZA 5.0)

Genes assigned to this bin (1):
- LOC100839762 (DNA-(apurinic or apyrimidinic site) lyase)

MapMan bin: DNA damage response > base excision repair (BER) > apurinic/apyrimidinic (AP) endonuclease activities > AP-endonuclease (APE1)
Identifier: 14.5.10.1
Parent bin: DNA damage response > base excision repair (BER) > apurinic/apyrimidinic (AP) endonuclease activities
